A KEGG organism pathway
Organism: Halorhabdus sp. BNX81 (Prokaryotes > Archaea > Methanobacteriota > Halorhabdus)
Projected from a reference pathway through KEGG orthologs, so not all of it need apply to this organism.

Reactions
3-Hydroxyanthranilate => Cinnavalininate. 2 3-Hydroxyanthranilate + 4 Oxygen <=> Cinnavalininate + 2 Superoxide + 2 Hydrogen peroxide + 2 H+ (R02670, EC 1.11.1.21). Catalysed by catalase-peroxidase: katG (HBNXHr_1810).
2-Oxoadipate => Glutaryl-CoA. 2-Oxoadipate + CoA + NAD+ <=> Glutaryl-CoA + CO2 + NADH + H+ (R01933, EC 1.2.1.-). Catalysed by dihydrolipoyl dehydrogenase: lpd2 (HBNXHr_2683).
Acetoacetyl-CoA => Acetyl-CoA. 2 Acetyl-CoA <=> CoA + Acetoacetyl-CoA (R00238, EC 2.3.1.9). Catalysed by acetyl-CoA C-acetyltransferase: atoB (HBNXHr_0987).

Name of this pathway: Tryptophan metabolism - Halorhabdus sp. BNX81
KEGG pathway habn00380
Class: Metabolism > Amino acid metabolism
